A KEGG organism pathway
Organism: Dorea longicatena (Prokaryotes > Bacteria > Clostridia > Dorea)
Genes are placed on KEGG's reference pathway by orthology. The organism may not use every step.

Interactions and regulation (reference wiring, genes placed by orthology)
* Key: -> activation, -| inhibition, => induced expression, =| repressed expression, --- binding, -+- dissociation, ..> indirect effect, -/- lost interaction, ... state change.
* beta-Lactam antibiotics -| K5I24_04370 [mrcA]; K5I24_01565 [mrdA]; K5I24_13475 [abcA]
* beta-Lactam antibiotics -> K5I24_04010 [blaR1]
* K5I24_04010 [blaR1] -| K5I24_04005 [blaI]

Genes
* K5I24_04010: BlaR1 family beta-lactam sensor/signal transducer [K02172]
* K5I24_04005: BlaI/MecI/CopY family transcriptional regulator [K02171]
* K5I24_13475: ABC transporter ATP-binding protein/permease [K18104; EC 7.6.2.2]
* K5I24_04370: PBP1A family penicillin-binding protein [K05366; EC 2.4.99.28, 3.4.16.4]
* K5I24_01565: penicillin-binding protein [K05515; EC 3.4.16.4]

This pathway is beta-Lactam resistance - Dorea longicatena.
KEGG pathway dlo01501
Class: Human Diseases > Drug resistance: antimicrobial
